EMBL GEMs Lactobacillus kullabergensis Biut2: Tyrosine, Tryptophan, and Phenylalanine Metabolism
Organism: Lactobacillus kullabergensis Biut2
7 reactions and 3 genes.
The model file names no subsystems; reactions are grouped by the subsystem or pathway that their identifiers have in BiGG, VMH, KEGG or MetaCyc, so a group may be only a fragment of its pathway.

- H+ + Indolepyruvate ⇌ CO2 + Indole 3 acetaldehyde in the cytosol. Indole 3 pyruvate decarboxylase (EC 4.1.1.74), no gene assigned.
- 2-Oxoglutarate + L-Phenylalanine ⇌ L-Glutamate + Phenylpyruvate in the cytosol. Phenylalanine transaminase (EC 2.6.1.9), encoded by WP_052697086.1.
- 2-Oxoglutarate + L-Tyrosine ⇌ 3-(4-Hydroxyphenyl)pyruvate + L-Glutamate in the cytosol. Tyrosine transaminase (EC 2.6.1.1, 2.6.1.5, 2.6.1.57), encoded by WP_052697086.1.
- CoA + Phenylpyruvate + Ferredoxin (oxidized form 4:2) ⇌ CO2 + H+ + Phenylacetyl-CoA + Ferredoxin (reduced form 4:2) in the cytosol. Indolepyruvate ferredoxin oxidoreductase (phenylpyvurate), no gene assigned.
- NAD+ + Quinate ⇌ 3-Dehydroquinate + 2 H+ + NADH in the cytosol. Quinate dehydrogenase (EC 1.1.1.282), no gene assigned.
- 3-Dehydroquinate → 3-Dehydroshikimate + H2O in the cytosol. 3-dehydroquinate dehydratase, irreversible (EC 4.2.1.10), encoded by WP_045927357.1.
- 3-Dehydroshikimate + H+ + NADPH ⇌ NADP+ + Shikimate in the cytosol. Shikimate dehydrogenase (EC 1.1.1.282), encoded by WP_045927356.1.